Pathway: Ribosome biogenesis in eukaryotes - Lonsdalea britannica
KEGG pathway lbq03008
Organism: Lonsdalea britannica (Prokaryotes > Bacteria > Enterobacteria > Lonsdalea)
Derived from the reference map by orthology, which does not show that the pathway is active here.
Class: Genetic Information Processing > Translation

[Genes]
* CKQ53_00130: ribonuclease III [K03685; EC 3.1.26.3]
* CKQ53_17955: ribonuclease III [K03685; EC 3.1.26.3]
* CKQ53_03220: oligoribonuclease [K13288; EC 3.1.-.-]
